Galactose metabolism in Rubrivivax rivuli

Class: Carbohydrate metabolism. Proteins placed by automatic annotation (unreviewed entries).

Member: galactokinase (EC 2.7.1.6). Genes: galK (EOE66_01970, A0A437RRD7)
  alpha-D-galactose + ATP = alpha-D-galactose 1-phosphate + ADP + H(+) [RHEA:13553]
Member: UDP-glucose--hexose-1-phosphate uridylyltransferase (EC 2.7.7.12). Genes: EOE66_01965 (A0A437RRE7)
  alpha-D-galactose 1-phosphate + UDP-alpha-D-glucose = alpha-D-glucose 1-phosphate + UDP-alpha-D-galactose [RHEA:13989]
Member: UDP-glucose 4-epimerase (EC 5.1.3.2). Genes: galE (EOE66_16860, A0A437RC41)
  UDP-alpha-D-glucose = UDP-alpha-D-galactose [RHEA:22168]
